Fatty acids biosynthesis in Sulfuracidifex tepidarius IC-007

Genome GCF_008326385.1 (Crenarchaeota); 5 of 15 orthologous groups present.

- FabG, 3-oxoacyl-[acyl-carrier-protein] reductase (COG1028; EC 1.1.1.100): F1551_RS00105 (WP_054845331.1, 240 aa), F1551_RS03125 (WP_054845929.1, 255 aa), F1551_RS04905 (WP_054845566.1, 267 aa), F1551_RS12320 (WP_054845225.1, 259 aa)
- PaaJ, Acetyl-CoA acetyltransferase (COG0183; EC 2.3.1.9): F1551_RS04255 (WP_149528436.1, 360 aa), F1551_RS12580 (WP_054845258.1, 397 aa)
- FadB, 3-hydroxyacyl-CoA dehydrogenase (COG1250; EC 1.1.1.35): F1551_RS05780 (WP_054845690.1, 321 aa), F1551_RS12640 (WP_054845266.1, 392 aa)
- CaiD, Enoyl-CoA hydratase/carnithine racemase (COG1024; EC 4.2.1.17;EC 4.2.1.149): F1551_RS05820 (WP_054845755.1, 254 aa), F1551_RS09050 (WP_149564911.1, 254 aa)
- CaiA, Acyl-CoA dehydrogenase (COG1960; EC 1.3.99.-): F1551_RS08645 (WP_054844824.1, 377 aa)
Not found in this genome: AccA (COG0825), AccB (COG0511), AccC (COG0439), AccD (COG0777), FabD (COG0331), FabH (COG0332), FabA (COG0764), FabI (COG0623), FabB (COG0304), AcpP (COG0236)
